Organism: Coffea canephora
Source: MapMan bin assignment (PLAZA 5.0)

Genes assigned to this bin (2):
- Cc02_g24250
- Cc06_g02960

MapMan bin: Amino acid metabolism > biosynthesis > glutamate family > glutamate-derived amino acids > ornithine > N2-acetylornithine:glutamate acetyltransferase
Identifier: 4.1.1.1.1.5
Parent bin: Amino acid metabolism > biosynthesis > glutamate family > glutamate-derived amino acids > ornithine
